Organism: Uncinocarpus reesii 1704. Proteins placed by automatic annotation (unreviewed entries).

Other members. Genes: UREG_01243 (C4JGZ2), UREG_01244 (C4JGZ3)

Pathway: biotin biosynthesis (cofactor biosynthesis) in Uncinocarpus reesii 1704.
